Regulon: 480978 targets
Species: Arabidopsis lyrata
Database: PlantRegMap
Method: promoter scan with the factor's binding motif, no further support

Genes with the motif in their promoter (208):
311324, 312479, 312977, 313252, 321574, 325654, 330947, 331046, 332561, 333305, 334309, 337751, 338601, 341820, 342216, 342831, 343288, 344930, 345468, 347673, 349109, 353119, 356760, 358204, 358384,
359781, 470113, 470566, 470748, 470751, 471666, 471767, 472667, 472739, 473304, 473310, 473537, 473949, 474093, 474427, 476305, 476461, 476725, 477093, 477305, 477983, 478469, 478568, 478702, 478704,
478816, 479855, 480115, 480117, 480940, 481537, 482098, 482253, 482403, 482889, 483808, 485383, 486004, 486005, 486060, 486519, 486851, 486904, 486945, 487185, 487251, 487853, 489241, 490201, 490602,
490916, 491551, 491582, 491638, 492093, 492521, 492529, 493277, 493768, 495124, 495239, 495747, 496724, 496826, 496977, 496993, 497027, 497470, 887864, 891089, 891216, 891276, 891380, 891734, 893317,
894080, 895813, 896697, 896811, 897043, 897428, 897534, 897669, 899693, 900583, 900975, 901512, 901790, 901791, 905920, 906233, 907496, 907815, 908871, 915077, 915279, 915446, 915451, 915709, 918686,
919203, 919325, 919366, 920075, 921808, 922360, 922369, 923085, 923310, 923338, 923492, 924050, 924153, 925615, 925809, 926495, 926802, 926936, 927205, 927927, 928634, 929683, 930444, 930715, 930764,
930765, 930983, 931112, 931230, 931687, 932844, 932857, 933377, 933471, 933764, 933859, 933860, 934391, 934549, 934882, 935443, 935882, 936118, 936658, 936731, 936795, 936814, 937010, 939294, 939698,
940372, 941494, 941906, 942084, 942279, 942451, 942539, 942931, 943568, 943656, 944714, 945359, 946203, 946300, 947538, 948104, 948166, 948578, 948893, 948934, 949132, 949144, 949269, 949334, 949548,
949750, 950944, 950950, 951007, 951814, 952324, 952414, 952472
